Organism: Gelatoporia subvermispora B. Proteins placed by automatic annotation (unreviewed entries).

Sub-pathway: UDP-alpha-D-glucuronate from UDP-alpha-D-glucose
Step 1 of 1: UDP-glucose 6-dehydrogenase (EC 1.1.1.22). Genes: CERSUDRAFT_115055 (M2QYA6)
  UDP-alpha-D-glucose + 2 NAD(+) + H2O = UDP-alpha-D-glucuronate + 2 NADH + 3 H(+) [RHEA:23596]

Pathway: UDP-alpha-D-glucuronate biosynthesis (nucleotide-sugar biosynthesis) in Gelatoporia subvermispora B.
